One subsystem of AGORA2 Eggerthella lenta CC75D52, a genome-scale metabolic model of Eggerthella lenta CC75D52, version 2.01: 23 reactions and 42 genes.

1. 5-deoxyadenosine nuclosidase
   5-Deoxyadenosine + H2O -> 5-deoxyribose + Adenine  (cytosol)

2. acetylornithine transaminase, EC 2.6.1.11
   N(2)-acetyl-L-ornithine + 2-Oxoglutarate <-> 2-acetamido-5-oxopentanoate + L-glutamate  (cytosol)
   Genes: Eggerthella_lenta_CC75D52.CDS.282 or Eggerthella_lenta_CC75D52.CDS.282_CDS
   MetaNetX MNXR30610

3. glutamate 5-kinase, EC 2.7.2.11
   ATP + L-glutamate -> ADP + L-Glutamate 5-phosphate  (cytosol)
   Genes: Eggerthella_lenta_CC75D52.CDS.2088_CDS or Eggerthella_lenta_CC75D52.CDS.2088
   MetaNetX MNXR32778

4. Glutamate-5-semialdehyde dehydrogenase, reversible, EC 1.2.1.41
   L-Glutamate 5-phosphate + H+ + NADPH <-> L-Glutamate 5-semialdehyde + NADP+ + phosphate  (cytosol)
   Genes: Eggerthella_lenta_CC75D52.CDS.2087_CDS or Eggerthella_lenta_CC75D52.CDS.2087
   MetaNetX MNXR2454

5. ornithine transacetylase, EC 2.3.1.35
   N(2)-acetyl-L-ornithine + L-glutamate <-> N-acetyl-L-glutamate(2-) + Ornithine  (cytosol)
   Genes: Eggerthella_lenta_CC75D52.CDS.2456_CDS or Eggerthella_lenta_CC75D52.CDS.280 or Eggerthella_lenta_CC75D52.CDS.280_CDS or Eggerthella_lenta_CC75D52.CDS.2456
   MetaNetX MNXR32051

6. acetylglutamate kinase, EC 2.7.2.8
   N-acetyl-L-glutamate(2-) + ATP -> N-acetyl-L-gamma-glutamyl phosphate(3-) + ADP  (cytosol)
   Genes: (Eggerthella_lenta_CC75D52.CDS.281_CDS or Eggerthella_lenta_CC75D52.CDS.281) or (Eggerthella_lenta_CC75D52.CDS.281 or Eggerthella_lenta_CC75D52.CDS.281_CDS)
   MetaNetX MNXR382

7. L-Arginine:glycine amidinotransferase
   4-Aminobutanoate + L-arginine <-> 4-Guanidinobutanoate + Ornithine  (cytosol)
   Genes: Eggerthella_lenta_CC75D52.CDS.536 or Eggerthella_lenta_CC75D52.CDS.536_CDS

8. ornithine transaminase, EC 2.6.1.13
   2-Oxoglutarate + Ornithine -> L-Glutamate 5-semialdehyde + L-glutamate  (cytosol)
   MetaNetX MNXR32050

9. Agmantine deiminase, EC 3.5.3.12
   agmatinium(2+) + H2O -> N-Carbamoylputrescine + Ammonium  (cytosol)
   Genes: Eggerthella_lenta_CC75D52.CDS.2784 or Eggerthella_lenta_CC75D52.CDS.2794_CDS or Eggerthella_lenta_CC75D52.CDS.2794 or Eggerthella_lenta_CC75D52.CDS.2784_CDS
   MetaNetX MNXR81576

10. allophanate hydrolase, EC 3.5.1.54
   Allophanate + H2O + 3 H+ -> 2 CO2 + 2 Ammonium  (cytosol)
   Genes: (Eggerthella_lenta_CC75D52.CDS.1997_CDS or Eggerthella_lenta_CC75D52.CDS.1997) and (Eggerthella_lenta_CC75D52.CDS.1998_CDS or Eggerthella_lenta_CC75D52.CDS.1998)
   MetaNetX MNXR81667

11. amidase, EC 3.5.1.4
   4-Guanidinobutanamide + H2O -> 4-Guanidinobutanoate + Ammonium  (cytosol)
   Genes: Eggerthella_lenta_CC75D52.CDS.1389 or Eggerthella_lenta_CC75D52.CDS.1389_CDS
   MetaNetX MNXR81677

12. amidase, EC 3.5.1.4
   H2O + 2-Phenylacetamide -> Ammonium + phenylacetate  (cytosol)
   Genes: Eggerthella_lenta_CC75D52.CDS.1389 or Eggerthella_lenta_CC75D52.CDS.1389_CDS
   MetaNetX MNXR81678

13. amidase, EC 3.5.1.4
   Acetamide + H2O -> Acetate + Ammonium  (cytosol)
   Genes: Eggerthella_lenta_CC75D52.CDS.1389_CDS or Eggerthella_lenta_CC75D52.CDS.1389
   MetaNetX MNXR81680

14. amidase, EC 3.5.1.4
   Acrylamide + H2O -> acrylate + Ammonium  (cytosol)
   Genes: Eggerthella_lenta_CC75D52.CDS.1389 or Eggerthella_lenta_CC75D52.CDS.1389_CDS
   MetaNetX MNXR81681

15. Arginine deiminase, EC 3.5.3.6
   L-arginine + H2O -> L-citrulline + Ammonium  (cytosol)
   Genes: (Eggerthella_lenta_CC75D52.CDS.2013 or Eggerthella_lenta_CC75D52.CDS.2026 or Eggerthella_lenta_CC75D52.CDS.2026_CDS or Eggerthella_lenta_CC75D52.CDS.2013_CDS) or (Eggerthella_lenta_CC75D52.CDS.2013 or Eggerthella_lenta_CC75D52.CDS.2026 or Eggerthella_lenta_CC75D52.CDS.2013_CDS or Eggerthella_lenta_CC75D52.CDS.2026_CDS)
   MetaNetX MNXR81722

16. Carbamate kinase, EC 2.7.2.2
   ATP + CO2 + Ammonium <-> ADP + Carbamoyl phosphate + 2 H+  (cytosol)
   Genes: Eggerthella_lenta_CC75D52.CDS.2793_CDS or Eggerthella_lenta_CC75D52.CDS.2024_CDS or Eggerthella_lenta_CC75D52.CDS.2024 or Eggerthella_lenta_CC75D52.CDS.2783_CDS or Eggerthella_lenta_CC75D52.CDS.2793 or Eggerthella_lenta_CC75D52.CDS.2783
   MetaNetX MNXR81878

17. L-Erythro-4-Hydroxyglutamate:2-Oxoglutarate Aminotransferase, EC 2.6.1.1
   2-Oxoglutarate + erythro-4-hydroxy-L-glutamate(1-) -> 4-hydroxy-2-oxoglutarate(2-) + L-glutamate  (cytosol)
   Genes: Eggerthella_lenta_CC75D52.CDS.1988 or Eggerthella_lenta_CC75D52.CDS.1988_CDS
   MetaNetX MNXR33771

18. gamma-glutamyl-gamma aminobutyric acid dehydrogenase, EC 1.2.1.-
   gamma-glutamyl-gamma-butyraldehyde + H2O + NADP+ <-> gamma-glutamyl-gamma aminobutyric acid + 2 H+ + NADPH  (cytosol)
   Genes: Eggerthella_lenta_CC75D52.CDS.1149 or Eggerthella_lenta_CC75D52.CDS.1149_CDS
   MetaNetX MNXR2598

19. Gamma-glutamyl-gamma aminobutyric acid dehydrogenase, NAD, EC 1.2.1.-
   gamma-glutamyl-gamma-butyraldehyde + H2O + NAD+ <-> gamma-glutamyl-gamma aminobutyric acid + 2 H+ + NADH  (cytosol)
   Genes: Eggerthella_lenta_CC75D52.CDS.1149 or Eggerthella_lenta_CC75D52.CDS.1149_CDS
   MetaNetX MNXR85589

20. 5-Methylthioribose-1-Phosphate Isomerase, EC 5.3.1.23
   5-Methylthio-5-deoxy-D-ribose 1-phosphate <-> 5-Methylthio-5-deoxy-D-ribulose 1-phosphate  (cytosol)
   Genes: Eggerthella_lenta_CC75D52.CDS.729_CDS or Eggerthella_lenta_CC75D52.CDS.729
   Rhea 19992; KEGG R04420; MetaNetX MNXR101759

21. L-ProlineNADP+ 5-oxidoreductase, EC 1.5.1.2
   NADP+ + L-proline <-> 1-Pyrroline-5-carboxylate + 2 H+ + NADPH  (cytosol)
   Genes: Eggerthella_lenta_CC75D52.CDS.321_CDS or Eggerthella_lenta_CC75D52.CDS.321
   MetaNetX MNXR7299

22. L-ProlineNAD+ 5-Oxidoreductase, EC 1.5.1.2, 1.5.99.8
   NAD+ + L-proline -> 1-Pyrroline-5-carboxylate + 2 H+ + NADH  (cytosol)
   Genes: Eggerthella_lenta_CC75D52.CDS.321_CDS or Eggerthella_lenta_CC75D52.CDS.321
   Rhea 14108; KEGG R01248; MetaNetX MNXR102303

23. Succinylarginine dihydrolase, EC 2.6.1.69
   2 H2O + 2 H+ + N2-Succinyl-L-arginine -> CO2 + 2 Ammonium + N2-Succinyl-L-ornithine  (cytosol)
   Genes: Eggerthella_lenta_CC75D52.CDS.2013 or Eggerthella_lenta_CC75D52.CDS.2026_CDS or Eggerthella_lenta_CC75D52.CDS.2013_CDS or Eggerthella_lenta_CC75D52.CDS.2026
   MetaNetX MNXR84149

Subsystem: Arginine and proline metabolism